A KEGG organism pathway
Organism: Paracoccus kondratievae (Prokaryotes > Bacteria > Alphaproteobacteria > Paracoccus)
Derived from the reference map by orthology, which does not show that the pathway is active here.

Reactions
  Acetyl-CoA <=> Acetyl phosphate. Acetyl-CoA + Orthophosphate <=> CoA + Acetyl phosphate (R00230, EC 2.3.1.8). Catalysed by phosphate acetyltransferase: pta (F8A10_12985).
  Sulfoacetaldehyde => Acetyl phosphate + Sulfite. Sulfoacetaldehyde + Orthophosphate <=> Acetyl phosphate + Sulfite (R05651, EC 2.3.3.15). Catalysed by sulfoacetaldehyde acetyltransferase: xsc (F8A10_12995).
  Taurine => 5-L-Glutamyl-taurine. (5-L-Glutamyl)-peptide + Taurine <=> Peptide + 5-L-Glutamyl-taurine (R01687, EC 2.3.2.2). Catalysed by gamma-glutamyltranspeptidase / glutathione hydrolase: ggt (F8A10_09450).
  Taurine + Pyruvate <=> Sulfoacetaldehyde + L-Alanine (R05652, EC 2.6.1.77). Catalysed by taurine-pyruvate aminotransferase: F8A10_12975.
  L-Alanine <=> Pyruvate. L-Alanine + NAD+ + H2O <=> Pyruvate + Ammonia + NADH + H+ (R00396, EC 1.4.1.1). Catalysed by alanine dehydrogenase: ald (F8A10_20960).

This pathway is Taurine and hypotaurine metabolism - Paracoccus kondratievae.
KEGG pathway pkd00430
Class: Metabolism > Metabolism of other amino acids
